DTDP-L-rhamnose biosynthesis in Variibacter gotjawalensis

Class: Carbohydrate biosynthesis. Proteins placed by automatic annotation (unreviewed entries).

Member: dTDP-4-dehydrorhamnose 3,5-epimerase (EC 5.1.3.13). Genes: rfbC (GJW-30_1_00105, A0A0S3PP93)
  dTDP-4-dehydro-6-deoxy-alpha-D-glucose = dTDP-4-dehydro-beta-L-rhamnose [RHEA:16969]
Member: dTDP-4-dehydrorhamnose reductase (EC 1.1.1.133). Genes: rfbD (GJW-30_1_00107, A0A0S3PNZ6)
  dTDP-beta-L-rhamnose + NADP(+) = dTDP-4-dehydro-beta-L-rhamnose + NADPH + H(+) [RHEA:21796]
